Ent-kaurene biosynthesis

Organism: Actinidia chinensis
Source: Plant Reactome R-ACH-1119348; GO: ent-kaurene biosynthetic process (GO:0033332)

Inferred computationally, by protein orthology, from the curated rice pathway; names of forms and residue numbers follow that pathway's proteins.

Part of: Secondary metabolism

Steps in order:

Step 1. ent-copalyl diphosphate synthase
Inputs: geranylgeranyl diphosphate
Outputs: ent-copalyl diphosphate
Location: plastid stroma
Enzyme or catalyst: CEY00_Acc15182 [chloroplast], ent-copalyl diphosphate synthase activity (EC 5.5.1.13)
Where:
  geranylgeranyl diphosphate = 2-trans,6-trans,10-trans-geranylgeranyl diphosphate
  ent-copalyl diphosphate = 5beta,9alpha,10alpha-labda-8(20),13-dien-15-yl diphosphate
Next: step 2

Step 2. Ent-kaurene synthase
Inputs: ent-copalyl diphosphate [plastid stroma]
Outputs: PPi [chloroplast] + ent-kaur-16-ene [plastid stroma]
Enzyme or catalyst: CEY00_Acc33493 [chloroplast], ent-kaurene synthase activity (EC 4.2.3.19)
Where:
  ent-kaur-16-ene = ent-kaurene

Genes (2): CEY00_Acc15182, CEY00_Acc33493